Phytohormone action > abscisic acid > biosynthesis > xanthoxin oxidase (ABA2)
Zoysia japonica ssp. nagirizaki, MapMan bin assignment (PLAZA 5.0)

Identifier: 11.1.1.5
Parent bin: Phytohormone action > abscisic acid > biosynthesis

Genes assigned to this bin (2):
- Zjn_sc00013.1.g08010.1.am.mk
- Zjn_sc00014.1.g08140.1.am.mk
